Pyrimidine metabolism - Dialister pneumosintes
KEGG pathway dpn00240
Organism: Dialister pneumosintes (Prokaryotes > Bacteria > other Bacillota > Dialister)
Projected from a reference pathway through KEGG orthologs, so not all of it need apply to this organism.
Class: Metabolism > Nucleotide metabolism

Pyrimidine ribonucleotide biosynthesis, UMP => UDP/UTP,CDP/CTP (module M00052, complete in this genome):
1. UMP <=> UDP. ATP + UMP <=> ADP + UDP (R00158, EC 2.7.4.22). Catalysed by uridylate kinase: BCB69_03570.
2. UDP <=> UTP. ATP + UDP <=> ADP + UTP (R00156, EC 2.7.4.6). Catalysed by nucleoside-diphosphate kinase: BCB69_02670.
3. UTP => CTP. ATP + UTP + Ammonia <=> ADP + Orthophosphate + CTP (R00571, EC 6.3.4.2). Catalysed by CTP synthase: BCB69_05585. Alternatively: ATP + UTP + L-Glutamine + H2O <=> ADP + Orthophosphate + CTP + L-Glutamate (R00573, EC 6.3.4.2). Catalysed by CTP synthase: BCB69_05585.
4. CTP <=> CDP. ATP + CDP <=> ADP + CTP (R00570, EC 2.7.4.6). Catalysed by nucleoside-diphosphate kinase: BCB69_02670.

De novo pyrimidine biosynthesis, glutamine (+ PRPP) => UMP (module M00051, partly present):
1. L-Glutamine => Carbamoyl phosphate. 2 ATP + L-Glutamine + HCO3- + H2O <=> 2 ADP + Orthophosphate + L-Glutamate + Carbamoyl phosphate (R00575, EC 6.3.5.5). Catalysed by carbamoyl-phosphate synthase large subunit: BCB69_01880; carbamoyl-phosphate synthase small subunit: BCB69_01875.
2. Carbamoyl phosphate => N-Carbamoyl-L-aspartate. Carbamoyl phosphate + L-Aspartate <=> Orthophosphate + N-Carbamoyl-L-aspartate (R01397, EC 2.1.3.2). Catalysed by aspartate carbamoyltransferase catalytic subunit: BCB69_01865.
3. N-Carbamoyl-L-aspartate <=> (S)-Dihydroorotate. (S)-Dihydroorotate + H2O <=> N-Carbamoyl-L-aspartate (R01993, EC 3.5.2.3). Catalysed by dihydroorotase: BCB69_01870.
4. (S)-Dihydroorotate <=> Orotate. (S)-Dihydroorotate + NAD+ <=> Orotate + H+ + NADH (R01869, EC 1.3.1.14). Catalysed by dihydroorotate dehydrogenase electron transfer subunit: BCB69_01885; dihydroorotate dehydrogenase (NAD+) catalytic subunit: BCB69_01890.
5. Orotate + 5-Phospho-alpha-D-ribose 1-diphosphate <=> Orotidine 5'-phosphate. Orotidine 5'-phosphate + Diphosphate <=> Orotate + 5-Phospho-alpha-D-ribose 1-diphosphate (R01870, EC 2.4.2.10). Catalysed by orotate phosphoribosyltransferase: BCB69_02075.
6. Orotidine 5'-phosphate => UMP. Orotidine 5'-phosphate <=> UMP + CO2 (R00965, EC 4.1.1.23). Catalysed by orotidine-5'-phosphate decarboxylase: BCB69_02070.

Pyrimidine deoxyribonucleotide biosynthesis, UDP => dTTP (module M00938, partly present):
1. UDP => dUDP. Reaction R02018. No gene is listed for this step.
2. dUDP <=> dUTP. ATP + dUDP <=> ADP + dUTP (R02331, EC 2.7.4.6). Catalysed by nucleoside-diphosphate kinase: BCB69_02670.
3. dUTP => dUMP. dUTP + H2O <=> dUMP + Diphosphate (R02100, EC 3.6.1.23). Catalysed by dUTP diphosphatase: BCB69_03680.
4. dUMP => dTMP. dUMP + 5,10-Methylenetetrahydrofolate <=> Dihydrofolate + dTMP (R02101, EC 2.1.1.45). Catalysed by thymidylate synthase: BCB69_04875.
5. dTMP => dTDP. ATP + dTMP <=> ADP + dTDP (R02094, EC 2.7.4.9). Catalysed by dTMP kinase: BCB69_02270.
6. dTDP <=> dTTP. ATP + dTDP <=> ADP + dTTP (R02093, EC 2.7.4.6). Catalysed by nucleoside-diphosphate kinase: BCB69_02670.

Further reactions:
  Uracil => UMP. UMP + Diphosphate <=> Uracil + 5-Phospho-alpha-D-ribose 1-diphosphate (R00966, EC 2.4.2.9). Catalysed by uracil phosphoribosyltransferase: BCB69_05160.
  UMP => Uridine. UMP + H2O <=> Uridine + Orthophosphate (R00963, EC 3.1.3.5). Catalysed by 5'/3'-nucleotidase: BCB69_04400.
  Uridine <=> Uracil. Uridine + Orthophosphate <=> Uracil + alpha-D-Ribose 1-phosphate (R01876, EC 2.4.2.3). Catalysed by uridine phosphorylase: BCB69_05520.
  dUMP => dUDP. ATP + dUMP <=> ADP + dUDP (R02098, EC 2.7.4.9). Catalysed by dTMP kinase: BCB69_02270.
  dUMP => Deoxyuridine. dUMP + H2O <=> Deoxyuridine + Orthophosphate (R02102, EC 3.1.3.5, 3.1.3.89). Catalysed by 5'/3'-nucleotidase: BCB69_04400; 5'-deoxynucleotidase: BCB69_05180.
  Deoxyuridine <=> Uracil. Deoxyuridine + Orthophosphate <=> Uracil + 2-Deoxy-D-ribose 1-phosphate (R02484, EC 2.4.2.3). Catalysed by uridine phosphorylase: BCB69_05520.
  dTMP => Thymidine. dTMP + H2O <=> Thymidine + Orthophosphate (R01569, EC 3.1.3.5, 3.1.3.89). Catalysed by 5'/3'-nucleotidase: BCB69_04400; 5'-deoxynucleotidase: BCB69_05180.
  UTP => dUTP. UTP + Formate <=> dUTP + CO2 + H2O (R11635, EC 1.1.98.6). Catalysed by ribonucleoside-triphosphate reductase (formate): BCB69_05150.
  CMP => Cytidine. CMP + H2O <=> Cytidine + Orthophosphate (R00511, EC 3.1.3.5). Catalysed by 5'/3'-nucleotidase: BCB69_04400.
  CMP <=> CDP. ATP + CMP <=> ADP + CDP (R00512, EC 2.7.4.25). Catalysed by CMP/dCMP kinase: BCB69_01640.
  dCDP <=> dCTP. ATP + dCDP <=> ADP + dCTP (R02326, EC 2.7.4.6). Catalysed by nucleoside-diphosphate kinase: BCB69_02670.
  dCMP => Deoxycytidine. dCMP + H2O <=> Deoxycytidine + Orthophosphate (R01664, EC 3.1.3.5, 3.1.3.89). Catalysed by 5'/3'-nucleotidase: BCB69_04400; 5'-deoxynucleotidase: BCB69_05180.
  dCMP <=> dCDP. ATP + dCMP <=> ADP + dCDP (R01665, EC 2.7.4.25). Catalysed by CMP/dCMP kinase: BCB69_01640.
  2'-Deoxy-5-hydroxymethylcytidine-5'-diphosphate => 2'-Deoxy-5-hydroxymethylcytidine-5'-triphosphate. 2'-Deoxy-5-hydroxymethylcytidine-5'-diphosphate + ATP <=> 2'-Deoxy-5-hydroxymethylcytidine-5'-triphosphate + ADP (R00139, EC 2.7.4.6). Catalysed by nucleoside-diphosphate kinase: BCB69_02670.
  dCTP => dUTP. dCTP + H2O <=> dUTP + Ammonia (R02325, EC 3.5.4.13). Catalysed by dCTP deaminase: BCB69_01100.
  CTP => dCTP. CTP + Formate <=> dCTP + CO2 + H2O (R11636, EC 1.1.98.6). Catalysed by ribonucleoside-triphosphate reductase (formate): BCB69_05150.
  3'-UMP => Uridine. 3'-UMP + H2O <=> Uridine + Orthophosphate (R01877, EC 3.1.3.6). Catalysed by 5'/3'-nucleotidase: BCB69_04400.
  3'-CMP => Cytidine. 3'-CMP + H2O <=> Cytidine + Orthophosphate (R02370, EC 3.1.3.6). Catalysed by 5'/3'-nucleotidase: BCB69_04400.

Compounds on the reference map, across all species:
UDP; DNA; RNA; CMP; CTP; L-Glutamine; UTP; Urea; beta-Alanine; UMP; Uracil; CDP; 5-Phospho-alpha-D-ribose 1-diphosphate; Carbamoyl phosphate; Thymine; Thymidine; 3-Oxopropanoate; dCMP; Orotate; Uridine; (S)-Dihydroorotate; dTDP; dTMP; dUMP; Cytosine; Malonate; 5,6-Dihydrouracil; N-Carbamoyl-L-aspartate; dCTP; dTTP; dUTP; Cytidine; Deoxyuridine; 2-Deoxy-D-ribose 1-phosphate; dCDP; Barbiturate; Deoxycytidine; 3',5'-Cyclic CMP; 3-Hydroxypropanoate; Orotidine 5'-phosphate; Pseudouridine 5'-phosphate; (R)-3-Amino-2-methylpropanoate; dUDP; 3'-UMP; Carbamate; Pseudouridine; Methylmalonate; 2',3'-Cyclic CMP; 2',3'-Cyclic UMP; 5-Methylcytosine; 3-Ureidopropionate; 5-Hydroxymethyldeoxycytidylate; 5-Methylbarbiturate; 3'-CMP; P1,P4-Bis(5'-uridyl) tetraphosphate; 2'-Deoxy-5-hydroxymethylcytidine-5'-diphosphate; 2'-Deoxy-5-hydroxymethylcytidine-5'-triphosphate; 3-Oxo-3-ureidopropanoate; (Z)-3-Ureidoacrylate peracid; (Z)-3-Peroxyaminoacrylate; Aminoacrylate; Ureidoacrylate; 3-Oxo-3-ureidoisobutyrate; (R)-5,6-Dihydrothymine; (R)-3-Ureidoisobutyrate; 3',5'-Cyclic UMP

Modules complete in this genome:
  Pyrimidine ribonucleotide biosynthesis, UMP => UDP/UTP,CDP/CTP (M00052)

Related pathways:
  Pentose phosphate pathway; Arginine biosynthesis; Alanine, aspartate and glutamate metabolism
